Methane metabolism in Photorhabdus asymbiotica subsp. asymbiotica (strain ATCC 43949 / 3105-77)
Subsystem of Path2Models BMID000000140447, a genome-scale metabolic model of Photorhabdus asymbiotica subsp. asymbiotica (strain ATCC 43949 / 3105-77). It holds 27 reactions and 62 genes.
The model assigns no subsystems; reactions are grouped by the KEGG pathway of their KEGG reaction, so a group may be only a fragment of its pathway. Arrows are two-way because the pipeline did not curate directions.

1. D-fructose-1,6-bisphosphate D-glyceraldehyde-3-phosphate-lyase (glycerone-phosphate-forming) (MNXR2184_i), EC 4.1.2.13
   D-fructofuranose 1,6-bisphosphate(4-) <=> D-glyceraldehyde 3-phosphate + glycerone phosphate  (intracellular)
   Genes: PAU_00879 or PAU_01758 or MetaCyc_GJQ0_1532_MONOMER or MetaCyc_GJQ0_1826_MONOMER or MetaCyc_GJQ0_2088_MONOMER or MetaCyc_GJQ0_917_MONOMER

2. ATP:D-fructose-6-phosphate 1-phosphotransferase (MNXR39694_i), EC 2.7.1.11
   H(+) + D-fructofuranose 1,6-bisphosphate(4-) + ADP <=> ATP + beta-D-fructofuranose 6-phosphate(2-)  (intracellular)
   Genes: PAU_04264 or PAU_04051 or MetaCyc_GJQ0_4420_MONOMER

3. D-Fructose-1,6-bisphosphate 1-phosphohydrolase (MNXR39683_i), EC 3.1.3.11
   H2O + D-fructofuranose 1,6-bisphosphate(4-) <=> beta-D-fructofuranose 6-phosphate(2-) + phosphate  (intracellular)
   Genes: PAU_04051 or PAU_04264 or MetaCyc_GJQ0_4183_MONOMER

4. 3-Phosphoserine:2-oxoglutarate aminotransferase (MNXR32268_i), EC 2.6.1.52
   2-oxoglutarate + O-phospho-L-serine <=> 3-phospho-hydroxypyruvate + L-glutamate  (intracellular)
   Genes: PAU_02831 or MetaCyc_GJQ0_2911_MONOMER

5. 3-Phospho-D-glycerate:NAD+ 2-oxidoreductase (MNXR4184_i), EC 1.1.1.95
   H(+) + NADH(2-) + 3-phospho-hydroxypyruvate <=> 3-phospho-D-glycerate + NAD(+)  (intracellular)
   Genes: PAU_01152 or MetaCyc_GJQ0_1197_MONOMER or MetaCyc_GJQ0_2581_MONOMER

6. 2-Phospho-D-glycerate 2,3-phosphomutase (MNXR4195_i), EC 5.4.2.1, 5.4.2.4
   3-phospho-D-glycerate <=> 2-phospho-D-glycerate  (intracellular)
   Genes: PAU_00529 or PAU_02950 or MetaCyc_GJQ0_545_MONOMER or MetaCyc_GJQ0_3031_MONOMER

7. 2-phospho-D-glycerate hydro-lyase (phosphoenolpyruvate-forming) (MNXR1898_i), EC 4.2.1.11
   H2O + phosphoenolpyruvate <=> 2-phospho-D-glycerate  (intracellular)
   Genes: PAU_00841 or MetaCyc_GJQ0_877_MONOMER

8. (S)-malate:NAD+ oxidoreductase (MNXR3464_i), EC 1.1.1.299, 1.1.1.37, 1.1.1.38
   H(+) + NADH(2-) + oxaloacetate <=> NAD(+) + (S)-malate  (intracellular)
   Genes: PAU_04048 or MetaCyc_GJQ0_4179_MONOMER

9. D-Glycerate:NAD+ 2-oxidoreductase (MNXR2769_i), EC 1.1.1.26, 1.1.1.29, 1.1.1.79, 1.1.1.81
   H(+) + NADH(2-) + 3-hydroxypyruvate <=> D-glycerate + NAD(+)  (intracellular)
   Genes: PAU_02507

10. Formate:NAD+ oxidoreductase (MNXR2200_i), EC 1.2.1.2
   formate + NAD(+) <=> NADH(2-) + CO(2)  (intracellular)
   Genes: PAU_00742 or PAU_00743 or PAU_00744 or PAU_04390 or PAU_04391 or PAU_04392 or MetaCyc_GJQ0_780_MONOMER or MetaCyc_GJQ0_4546_MONOMER or MetaCyc_GJQ0_4547_MONOMER or MetaCyc_GJQ0_4548_MONOMER

11. phosphate:oxaloacetate carboxy-lyase (adding phosphate;phosphoenolpyruvate-forming) (MNXR4381_i), EC 4.1.1.31
   H(+) + oxaloacetate + phosphate <=> CO(2) + H2O + phosphoenolpyruvate  (intracellular)
   Genes: PAU_04239 or PAU_00083

12. pyruvate:ferredoxin 2-oxidoreductase (CoA-acetylating) (MNXR56605_i), EC 1.2.7.-, 1.2.7.1
   H(+) + CO(2) + reduced ferredoxin + acetyl-CoA(4-) <=> CoA + oxidized ferredoxin + pyruvate  (intracellular)
   Genes: PAU_01138 or PAU_01139 or PAU_01140 or PAU_02837

13. ATP:pyruvate,water phosphotransferase (MNXR4414_i), EC 2.7.9.2
   H2O + pyruvate + ATP <=> 2 H(+) + AMP + phosphoenolpyruvate + phosphate  (intracellular)
   Genes: PAU_01902 or PAU_04011 or PAU_01920 or PAU_02458 or MetaCyc_GJQ0_1971_MONOMER or MetaCyc_GJQ0_4138_MONOMER

14. formate:NADP+ oxidoreductase (MNXR6148_i), EC 1.2.1.2, 1.2.1.43
   formate + NADP(+) <=> CO(2) + NADPH  (intracellular)
   Genes: PAU_00742 or PAU_00743 or PAU_00744 or PAU_04390 or PAU_04391 or PAU_04392

15. S-(hydroxymethyl)glutathione dehydrogenase (MNXR2062_i), EC 1.-.-.-, 1.1.1.284
   H(+) + NADH(2-) + S-formylglutathionate(1-) <=> S-(hydroxymethyl)glutathione(1-) + NAD(+)  (intracellular)
   Genes: PAU_03905

16. S-(hydroxymethyl)glutathione synthase (MNXR2064_i), EC 4.4.1.22
   formaldehyde + glutathione <=> S-(hydroxymethyl)glutathione(1-)  (intracellular)

17. methanol:NAD+ oxidoreductase (MNXR640_i), EC 1.1.1.244
   H(+) + NADH(2-) + formaldehyde <=> methanol + NAD(+)  (intracellular)
   Genes: PAU_01545

18. Methanol:oxygen oxidereductase (MNXR10335_i), EC 1.1.3.13
   hydrogen peroxide + formaldehyde <=> methanol + dioxygen  (intracellular)
   Genes: PAU_01545

19. methanol:ferricytochrome-c oxidoreductase (MNXR14745_i), EC 1.1.2.7
   2 H(+) + 2 ferrocytochrome c + formaldehyde <=> methanol + 2 ferricytochrome c  (intracellular)
   Genes: PAU_01545

20. O-phospho-L-serine phosphohydrolase (MNXR4486_i), EC 3.1.3.2, 3.1.3.26, 3.1.3.3, 3.1.3.8
   H2O + O-phospho-L-serine <=> L-serine + phosphate  (intracellular)
   Genes: PAU_00520 or MetaCyc_GJQ0_536_MONOMER

21. 5,10-Methylenetetrahydrofolate:glycine hydroxymethyltransferase (MNXR2619_i), EC 2.1.2.1
   (6R)-5,10-methylenetetrahydrofolate + H2O + glycine <=> L-serine + (6S)-5,6,7,8-tetrahydrofolate  (intracellular)
   Genes: PAU_01354 or PAU_01159 or MetaCyc_GJQ0_1404_MONOMER

22. 5,10-methylenetetrahydromethanopterin:glycine hydroxymethyltransferase (MNXR18595_i), EC 2.1.2.-, 2.1.2.1
   H2O + glycine + 5,10-methylenetetrahydromethanopterin(3-) <=> L-serine + 5,6,7,8-tetrahydromethanopterin(3-)  (intracellular)
   Genes: PAU_01354

23. L-Serine:glyoxylate aminotransferase (MNXR5465_i), EC 2.6.1.45
   L-serine + glyoxylate <=> glycine + 3-hydroxypyruvate  (intracellular)
   Genes: PAU_01354

24. acetyl-CoA:phosphate acetyltransferase (MNXR4502_i), EC 2.3.1.8
   CoA + acetyl phosphate(2-) <=> acetyl-CoA(4-) + phosphate  (intracellular)
   Genes: PAU_01512 or MetaCyc_GJQ0_1575_MONOMER

25. Acetate:CoA ligase (AMP-forming) (MNXR453_i), EC 6.2.1.1
   diphosphate(3-) + AMP + acetyl-CoA(4-) <=> CoA + acetate + ATP  (intracellular)
   Genes: PAU_00062 or MetaCyc_GJQ0_67_MONOMER or MetaCyc_GJQ0_3485_MONOMER

26. ATP:acetate phosphotransferase (MNXR390_i), EC 2.7.2.1, 2.7.2.15
   acetyl phosphate(2-) + ADP <=> acetate + ATP  (intracellular)
   Genes: PAU_01513 or MetaCyc_GJQ0_1576_MONOMER

27. S-Formylglutathione hydrolase (MNXR4826_i), EC 3.1.2.12
   H2O + S-formylglutathionate(1-) <=> H(+) + formate + glutathione  (intracellular)
   Genes: PAU_03906 or MetaCyc_GJQ0_4032_MONOMER

Genes: PAU_00879, PAU_01758, MetaCyc_GJQ0_1532_MONOMER, MetaCyc_GJQ0_1826_MONOMER, MetaCyc_GJQ0_2088_MONOMER, MetaCyc_GJQ0_917_MONOMER, PAU_00841, MetaCyc_GJQ0_877_MONOMER, PAU_00529, PAU_02950, MetaCyc_GJQ0_545_MONOMER, MetaCyc_GJQ0_3031_MONOMER, PAU_04264, PAU_04051, MetaCyc_GJQ0_4420_MONOMER, MetaCyc_GJQ0_4183_MONOMER, PAU_00062, MetaCyc_GJQ0_67_MONOMER, MetaCyc_GJQ0_3485_MONOMER, PAU_04048, MetaCyc_GJQ0_4179_MONOMER, PAU_01152, MetaCyc_GJQ0_1197_MONOMER, MetaCyc_GJQ0_2581_MONOMER, PAU_02831, MetaCyc_GJQ0_2911_MONOMER, PAU_00520, MetaCyc_GJQ0_536_MONOMER, PAU_01354, PAU_01159, MetaCyc_GJQ0_1404_MONOMER, PAU_02507, PAU_01512, MetaCyc_GJQ0_1575_MONOMER, PAU_01513, MetaCyc_GJQ0_1576_MONOMER, PAU_04239, PAU_00083, PAU_01902, PAU_04011, PAU_01920, PAU_02458, MetaCyc_GJQ0_1971_MONOMER, MetaCyc_GJQ0_4138_MONOMER, PAU_00742, PAU_00743, PAU_00744, PAU_04390, PAU_04391, PAU_04392, MetaCyc_GJQ0_780_MONOMER, MetaCyc_GJQ0_4546_MONOMER, MetaCyc_GJQ0_4547_MONOMER, MetaCyc_GJQ0_4548_MONOMER, PAU_03906, MetaCyc_GJQ0_4032_MONOMER, PAU_03905, PAU_01545, PAU_01138, PAU_01139, PAU_01140, PAU_02837